Organism: Lactuca sativa
Source: MapMan bin assignment (PLAZA 5.0)

Genes assigned to this bin (1):
- Lsat_1_v5_gn_3_34641

MapMan bin: Vesicle trafficking > Golgi-ER retrograde trafficking > protein cargo receptor activities > cargo receptor (ERV-B)
Identifier: 22.2.2.2
Parent bin: Vesicle trafficking > Golgi-ER retrograde trafficking > protein cargo receptor activities
